DNA damage response > nucleotide excision repair (NER) > global genome nucleotide excision repair (GG-NER) > UV-damaged DNA-binding protein (UV-DDB) heterodimer
Spirodela polyrhiza, MapMan bin assignment (PLAZA 5.0)

Identifier: 14.6.1.3
Parent bin: DNA damage response > nucleotide excision repair (NER) > global genome nucleotide excision repair (GG-NER)
Child terms with annotated genes: DNA damage response > nucleotide excision repair (NER) > global genome nucleotide excision repair (GG-NER) > UV-damaged DNA-binding protein (UV-DDB) heterodimer > ubiquitination complex adapter component DDB1 (1); DNA damage response > nucleotide excision repair (NER) > global genome nucleotide excision repair (GG-NER) > UV-damaged DNA-binding protein (UV-DDB) heterodimer > component DDB2 (1)

DNA damage response > nucleotide excision repair (NER) > global genome nucleotide excision repair (GG-NER) > UV-damaged DNA-binding protein (UV-DDB) heterodimer > ubiquitination complex adapter component DDB1 (1):
- Spipo13G0044200

DNA damage response > nucleotide excision repair (NER) > global genome nucleotide excision repair (GG-NER) > UV-damaged DNA-binding protein (UV-DDB) heterodimer > component DDB2 (1):
Spipo23G0002000
